Tyrosine, Tryptophan, and Phenylalanine Metabolism in Granulicella mallensis MP5ACTX8
Subsystem of EMBL GEMs Granulicella mallensis MP5ACTX8, a genome-scale metabolic model of Granulicella mallensis MP5ACTX8. It holds 18 reactions and 24 genes.
The model file names no subsystems; reactions are grouped by the subsystem or pathway that their identifiers have in BiGG, VMH, KEGG or MetaCyc, so a group may be only a fragment of its pathway.

- D-Erythrose 4-phosphate + H2O + Phosphoenolpyruvate → 2-Dehydro-3-deoxy-D-arabino-heptonate 7-phosphate + Phosphate in the cytosol. 3-deoxy-D-arabino-heptulosonate 7-phosphate synthetase (EC 2.5.1.54), encoded by WP_014263353.1 or WP_014267605.1.
- 2-Dehydro-3-deoxy-D-arabino-heptonate 7-phosphate → 3-Dehydroquinate + Phosphate in the cytosol. 3-dehydroquinate synthase (EC 4.2.3.4), encoded by WP_014265233.1.
- 3-Dehydroquinate → 3-Dehydroshikimate + H2O in the cytosol. 3-dehydroquinate dehydratase, irreversible (EC 4.2.1.10), no gene assigned.
- 3-Dehydroshikimate + H+ + NADPH ⇌ NADP+ + Shikimate in the cytosol. Shikimate dehydrogenase (EC 1.1.1.282), no gene assigned.
- ATP + Shikimate → ADP + H+ + Shikimate 5-phosphate in the cytosol. Shikimate kinase (EC 2.7.1.71), encoded by WP_014263875.1.
- Phosphoenolpyruvate + Shikimate 5-phosphate ⇌ 5-O-(1-Carboxyvinyl)-3-phosphoshikimate + Phosphate in the cytosol. 3-phosphoshikimate 1-carboxyvinyltransferase (EC 2.5.1.19), encoded by WP_014265596.1 or WP_014267602.1.
- 5-O-(1-Carboxyvinyl)-3-phosphoshikimate → Chorismate + Phosphate in the cytosol. Chorismate synthase (EC 4.2.3.5), encoded by WP_014265224.1.
- Chorismate + L-Glutamine → Anthranilate + L-Glutamate + H+ + Pyruvate in the cytosol. Anthranilate synthase (EC 4.1.3.27), encoded by WP_014264039.1 or WP_014266444.1 or WP_014268040.1 or (WP_014264039.1 and WP_014264042.1).
- Anthranilate + 5-Phospho-alpha-D-ribose 1-diphosphate → Diphosphate + N-(5-Phospho-D-ribosyl)anthranilate in the cytosol. Anthranilate phosphoribosyltransferase (EC 2.4.2.18), encoded by WP_014263854.1 or WP_014266444.1.
- N-(5-Phospho-D-ribosyl)anthranilate → 1-(2-Carboxyphenylamino)-1-deoxy-D-ribulose 5-phosphate in the cytosol. Phosphoribosylanthranilate isomerase (irreversible) (EC 5.3.1.24), encoded by WP_014267610.1.
- 1-(2-Carboxyphenylamino)-1-deoxy-D-ribulose 5-phosphate + H+ → C'-(3-Indolyl)-glycerol 3-phosphate + CO2 + H2O in the cytosol. Indole-3-glycerol-phosphate synthase (EC 4.1.1.48), encoded by WP_014266444.1 or WP_014267612.1.
- C'-(3-Indolyl)-glycerol 3-phosphate + L-Serine → Glyceraldehyde 3-phosphate + H2O + L-Tryptophan in the cytosol. Tryptophan synthase (indoleglycerol phosphate) (EC 4.2.1.20), encoded by WP_014267607.1 and WP_014267608.1.
- 2-Oxoglutarate + L-Phenylalanine ⇌ L-Glutamate + Phenylpyruvate in the cytosol. Phenylalanine transaminase (EC 2.6.1.9), encoded by WP_014263371.1 or WP_014263833.1 or WP_014264238.1 or WP_014264596.1 or WP_014265310.1.
- 2-Oxoglutarate + L-Tyrosine ⇌ 3-(4-Hydroxyphenyl)pyruvate + L-Glutamate in the cytosol. Tyrosine transaminase (EC 2.6.1.1, 2.6.1.5, 2.6.1.57), encoded by WP_014263371.1 or WP_014264238.1 or WP_014264596.1 or WP_014265310.1.
- Chorismate → Prephenate in the cytosol. Chorismate mutase (EC 5.4.99.5), encoded by WP_014263349.1 or WP_014263889.1 or WP_014267606.1.
- NAD+ + Prephenate → 3-(4-Hydroxyphenyl)pyruvate + CO2 + NADH in the cytosol. Prephenate dehydrogenase (EC 1.3.1.12), encoded by WP_014267602.1.
- H+ + Prephenate → CO2 + H2O + Phenylpyruvate in the cytosol. Prephenate dehydratase (EC 4.2.1.91), encoded by WP_014263889.1 or WP_014267606.1.
- Indole + L-Serine → H2O + L-Tryptophan in the cytosol. Tryptophan synthase (indole) (EC 4.2.1.20), encoded by WP_014267608.1.

Genes: WP_014263854.1, WP_014266444.1, WP_014264039.1, WP_014268040.1, WP_014264042.1, WP_014263349.1, WP_014263889.1, WP_014267606.1, WP_014265224.1, WP_014263353.1, WP_014267605.1, WP_014265233.1, WP_014267612.1, WP_014263371.1, WP_014263833.1, WP_014264238.1, WP_014264596.1, WP_014265310.1, WP_014267602.1, WP_014267610.1, WP_014265596.1, WP_014263875.1, WP_014267607.1, WP_014267608.1